IMP biosynthesis via salvage pathway in Mucilaginibacter limnophilus

Class: Purine metabolism. Proteins placed by automatic annotation (unreviewed entries).

Sub-pathway: IMP from hypoxanthine
Step 1 of 1: hypoxanthine phosphoribosyltransferase (EC 2.4.2.8). Genes: hpt (EOD41_05495, A0A437MUV3)
  IMP + diphosphate = hypoxanthine + 5-phospho-alpha-D-ribose 1-diphosphate [RHEA:17973]
  GMP + diphosphate = guanine + 5-phospho-alpha-D-ribose 1-diphosphate [RHEA:25424]
